# Methane metabolism - Paenisporosarcina antarctica
KEGG pathway panc00680
Organism: Paenisporosarcina antarctica (Prokaryotes > Bacteria > Bacilli > Paenisporosarcina)
Projected from a reference pathway through KEGG orthologs, so not all of it need apply to this organism.
Class: Metabolism > Energy metabolism

Methane is metabolized principally by methanotrophs and methanogens in the global carbon cycle. Methanotrophs consume methane as the only source of carbon, while methanogens produce methane as a metabolic byproduct. Methylotrophs, which are microorganisms that can obtain energy for growth by oxidizing one-carbon compounds, such as methanol and methane, are situated between methanotrophs and methanogens. Methanogens can obtain energy for growth by converting a limited number of substrates to methane under anaerobic conditions. Three types of methanogenic pathways are known: CO2 to methane, methanol to methane, and acetate to methane. Methanogens use 2-mercaptoethanesulfonate (CoM; coenzyme M) as the terminal methyl carrier in methanogenesis and have four enzymes for CoM biosynthesis. Coenzyme B-Coenzyme M heterodisulfide reductase (Hdr), requiring for the final reaction steps of methanogenic pathway, is divided into two types: cytoplasmic HdrABC in most methanogens and membrane-bound HdrED in Methanosarcina species. In methanotrophs and methyltrophs methane is oxidized to form formaldehyde, which is at the diverging point for further oxidation to CO2 for energy source and assimilation for biosynthesis. There are three pathways that convert formaldehyde to C2 or C3 compounds: serine pathway, ribulose monophosphate pathway, and xylulose monophosphate pathway. The first two pathways are found in prokaryotes and the third is found in yeast. As a special case of methylotrophs, various amines can be used as carbon sources in trimethylamine metabolism.

## Formaldehyde assimilation, ribulose monophosphate pathway (module M00345, complete in this genome)
Step 1: D-Ribulose 5-phosphate + Formaldehyde <=> D-arabino-Hex-3-ulose 6-phosphate (R05338, EC 4.1.2.43). Catalysed by 3-hexulose-6-phosphate synthase: E2636_12245.
Step 2: D-arabino-Hex-3-ulose 6-phosphate <=> D-Fructose 6-phosphate (R05339, EC 5.3.1.27). Catalysed by 6-phospho-3-hexuloisomerase: hxlB (E2636_12240).
Step 3: D-Fructose 6-phosphate => D-Fructose 1,6-bisphosphate. ATP + D-Fructose 6-phosphate <=> ADP + D-Fructose 1,6-bisphosphate (R00756, EC 2.7.1.11). Catalysed by 6-phosphofructokinase 1: pfkA (E2636_05865).
Step 4: D-Fructose 1,6-bisphosphate <=> D-Glyceraldehyde 3-phosphate. D-Fructose 1,6-bisphosphate <=> Glycerone phosphate + D-Glyceraldehyde 3-phosphate (R01068, EC 4.1.2.13). Catalysed by fructose-bisphosphate aldolase, class I: E2636_02840; fructose-bisphosphate aldolase, class II: E2636_13565.

## Further reactions
  Glycine => L-Serine. 5,10-Methylenetetrahydrofolate + Glycine + H2O <=> Tetrahydrofolate + L-Serine (R00945, EC 2.1.2.1). Catalysed by glycine hydroxymethyltransferase: E2636_13485.
  2-Phospho-D-glycerate <=> Phosphoenolpyruvate. 2-Phospho-D-glycerate <=> Phosphoenolpyruvate + H2O (R00658, EC 4.2.1.11). Catalysed by enolase 1/2/3: E2636_04870.
  Oxaloacetate => (S)-Malate. (S)-Malate + NAD+ <=> Oxaloacetate + NADH + H+ (R00342, EC 1.1.1.37). Catalysed by malate dehydrogenase: mdh (E2636_05895), mdh (E2636_15950).
  (2R)-3-Sulfolactate => 3-Sulfopyruvate. (2R)-3-Sulfolactate + NAD+ <=> 3-Sulfopyruvate + NADH + H+ (R07136, EC 1.1.1.37). Catalysed by malate dehydrogenase: mdh.
  D-Fructose 1,6-bisphosphate => D-Fructose 6-phosphate. D-Fructose 1,6-bisphosphate + H2O <=> D-Fructose 6-phosphate + Orthophosphate (R00762, EC 3.1.3.11). Catalysed by fructose-1,6-bisphosphatase II: glpX (E2636_13550); fructose-1,6-bisphosphatase III: E2636_01240.
  L-Serine => 5,10-Methylenetetrahydromethanopterin. L-Serine + 5,6,7,8-Tetrahydromethanopterin <=> 5,10-Methylenetetrahydromethanopterin + Glycine + H2O (R09099, EC 2.1.2.1). Catalysed by glycine hydroxymethyltransferase: E2636_13485.
  S-(Hydroxymethyl)glutathione => S-Formylglutathione. S-(Hydroxymethyl)glutathione + NAD+ <=> S-Formylglutathione + NADH + H+ (R06983, EC 1.1.1.284). Catalysed by S-(hydroxymethyl)glutathione dehydrogenase / alcohol dehydrogenase: E2636_17140.
  Methylamine => N-Methyl-L-glutamate. Methylamine + L-Glutamate <=> Ammonia + N-Methyl-L-glutamate (R01586, EC 2.1.1.21). Catalysed by methylamine---glutamate N-methyltransferase subunit C: E2636_15375.

## Compounds on the reference map, across all species
CO2; Pyruvate; Acetyl-CoA; Acetate; Oxaloacetate; Glycine; Glyoxylate; Formate; L-Serine; Formaldehyde; Phosphoenolpyruvate; L-Tyrosine; D-Fructose 6-phosphate; Tetrahydrofolate; Glycerone phosphate; D-Glyceraldehyde 3-phosphate; Methanol; 5,10-Methylenetetrahydrofolate; (S)-Malate; Hydroxypyruvate; Glycerone; 3-Phospho-D-glycerate; D-Ribulose 5-phosphate; Methylamine; Acetyl phosphate; D-Xylulose 5-phosphate; CO; D-Glycerate; 2-Oxoadipate; D-Fructose 1,6-bisphosphate; Tyramine; Dimethylamine; Trimethylamine; Sulfoacetaldehyde; 2-Phospho-D-glycerate; Methanofuran; Coenzyme F420; Formylmethanofuran; O-Phospho-L-serine; S-Formylglutathione; N-Methyl-L-glutamate; Reduced coenzyme F420; Trimethylamine N-oxide; 5,6,7,8-Tetrahydromethanopterin; 5-Formyl-5,6,7,8-tetrahydromethanopterin; Methane; 3-Phosphonooxypyruvate; Coenzyme M; 2-(Methylthio)ethanesulfonate; 5,10-Methenyltetrahydromethanopterin; L-Malyl-CoA; 5,10-Methylenetetrahydromethanopterin; 5-Methyl-5,6,7,8-tetrahydromethanopterin; Coenzyme B; 5-Amino-6-(1-D-ribitylamino)uracil; Coenzyme M 7-mercaptoheptanoylthreonine-phosphate heterodisulfide; 3-Sulfopyruvate; D-arabino-Hex-3-ulose 6-phosphate; (2R)-O-Phospho-3-sulfolactate; (2R)-3-Sulfolactate; S-(Hydroxymethyl)glutathione; (R)-(Homo)2-citrate; 2-Oxopimelate; 2-Oxosuberate; 7-Oxoheptanoic acid; 7-Mercaptoheptanoic acid; 7-Mercaptoheptanoylthreonine; (-)-threo-Iso(homo)2-citrate; (R)-(Homo)3-citrate; (-)-threo-Iso(homo)3-citrate; 5-Methyl-H4SPT; Tetrahydrosarcinapterin; Coenzyme F420-3; Coenzyme F420-1; Coenzyme F420-0; 7,8-Didemethyl-8-hydroxy-5-deazariboflavin; (2S)-Lactyl-2-diphospho-5'-guanosine; (2S)-2-Phospholactate; cis-(Homo)2-aconitate; cis-(Homo)3-aconitate; gamma-Glutamyltyramine; (5-Formylfuran-3-yl)methyl phosphate; [5-(Aminomethyl)furan-3-yl]methyl phosphate; [5-(Aminomethyl)furan-3-yl]methyl diphosphate; (4-{4-[2-(gamma-L-Glutamylamino)ethyl]phenoxymethyl}furan-2-yl)methanamine; 5-Amino-5-(4-hydroxybenzyl)-6-(D-ribitylimino)-5,6-dihydrouracil; Dehydro coenzyme F420-0; Enolpyruvoyl-2-diphospho-5'-guanosine

## Modules complete in this genome
  Formaldehyde assimilation, ribulose monophosphate pathway (M00345)

## Related pathways
  Glycolysis / Gluconeogenesis; Pentose phosphate pathway; Glycine, serine and threonine metabolism; Lysine biosynthesis; Glyoxylate and dicarboxylate metabolism; Other carbon fixation pathways; Riboflavin metabolism; Folate biosynthesis; Nitrogen metabolism; Sulfur metabolism
